A KEGG organism pathway
Organism: Teleopsis dalmanni (Malaysian stalk-eyed fly) (Eukaryotes > Animals > Insects > Diptera)
Derived from the reference map by orthology, which does not show that the pathway is active here.

## Genes
- Egfr (119673883): epidermal growth factor receptor [K04361; EC 2.7.10.1]
- 119674679: epidermal growth factor receptor-like [K04361; EC 2.7.10.1]
- 119679010: CD81 antigen-like [K06508]
- 119680084: CD81 antigen-like [K06508]
- 119669281: lysosome-associated membrane glycoprotein 1-like [K06528]
- 119688165: lysosome-associated membrane glycoprotein 1-like [K06528]
- 119670973: venom dipeptidyl peptidase 4-like isoform X1 [K01278; EC 3.4.14.5]
- 119687126: venom dipeptidyl peptidase 4-like [K01278; EC 3.4.14.5]
- 119689548: venom dipeptidyl peptidase 4 [K01278; EC 3.4.14.5]
- 119676329: programmed cell death 6-interacting protein-like [K12200]
- 119678227: programmed cell death 6-interacting protein-like [K12200]
- 119678883: programmed cell death 6-interacting protein-like [K12200]
- Ist1 (119668227): IST1 homolog isoform X1 [K19476]
- 119670463: charged multivesicular body protein 1b-like isoform X1 [K12197]
- 119670529: charged multivesicular body protein 1b-like isoform X1 [K12197]
- shrb (119680221): charged multivesicular body protein 4c [K12194]
- 119672096: charged multivesicular body protein 7-like [K15053]
- 119672844: charged multivesicular body protein 7 [K15053]
- Vps4 (119671613): vacuolar protein sorting-associated protein 4B [K12196]
- 119674033: CD63 antigen-like [K06497]
- 119674034: CD63 antigen-like [K06497]
- 119678231: protein late bloomer-like isoform X1 [K06497]
- 119678677: 23 kDa integral membrane protein [K06497]
- 119678678: 23 kDa integral membrane protein-like [K06497]
- 119680832: CD63 antigen [K06497]
- 119681220: 23 kDa integral membrane protein [K06497]
- 119682641: tetraspanin-9-like [K06497]
- 119683745: tetraspanin-9-like [K06497]
- 119684456: 23 kDa integral membrane protein-like [K06497]
- 119684685: 23 kDa integral membrane protein-like [K06497]
- 119684686: 23 kDa integral membrane protein-like [K06497]
- 119685917: leukocyte surface antigen CD53-like [K06497]
- 119689898: CD63 antigen [K06497]
- 119690226: CD63 antigen-like [K06497]
- 119690227: CD63 antigen-like [K06497]
- 119672236: tumor susceptibility gene 101 protein-like isoform X1 [K12183]
- 119672280: tumor susceptibility gene 101 protein-like isoform X1 [K12183]

Name of this pathway: Virion - Hepatitis viruses - Teleopsis dalmanni (Malaysian stalk-eyed fly)
KEGG pathway tda03272
Class: Genetic Information Processing > Information processing in viruses
